Pathway: Oxidative phosphorylation - Rhodopirellula baltica
KEGG pathway rba00190
Organism: Rhodopirellula baltica (Prokaryotes > Bacteria > Planctomycetota > Rhodopirellula)
Derived from the reference map by orthology, which does not show that the pathway is active here.
Class: Metabolism > Energy metabolism

Reactions:
* Succinate + Quinone => Fumarate + Hydroquinone. Quinone + Succinate <=> Hydroquinone + Fumarate (R02164, EC 1.3.5.1). Catalysed by succinate dehydrogenase flavoprotein subunit: sdhA (RB10554); succinate dehydrogenase iron-sulfur subunit: sdhB (RB10555); succinate dehydrogenase cytochrome b subunit: sdhC (RB10553).
* Ubiquinone + NADH + H+ => Ubiquinol + NAD+. Ubiquinone + NADH + H+ + 4 H+ <=> Ubiquinol + NAD+ + 4 H+ (R11945, EC 7.1.1.2). Catalysed by NADH-quinone oxidoreductase subunit M: nuoM (RB10310); NAD(P)H-quinone oxidoreductase subunit 5: ndhF (RB10313).

Other genes on the map:
* ndh (RB5766): NADH dehydrogenase [K03885; EC 1.6.5.9]
* cyoE (RB11931): protoheme IX farnesyltransferase [K02257; EC 2.5.1.141]
* ctaF (RB12687): similar to cytochrome oxidase subunit IV [K02277; EC 7.1.1.9]
* cox3 (RB4646): probable cytochrome c oxidase, subunit III [K02276; EC 7.1.1.9]
* ctaE (RB12685): cytochrome oxidase subunit III [K02276; EC 7.1.1.9]
* ctaD (RB12683): cytochrome oxidase subunit I [K02274; EC 7.1.1.9]
* RB4416: cytochrome c oxidase polypeptide I [K15408; EC 7.1.1.9]
* RB4417: cytochrome-c oxidase chain II/c precursor [K02275; EC 7.1.1.9]
* ctaC (RB12681): cytochrome oxidase subunit II [K02275; EC 7.1.1.9]
* RB11934: conserved hypothetical protein-possibly uncharacterized protein required for cytochrome oxidase assembly [K02259; EC 1.17.99.9]
* RB6350: probable cytochrome oxidase subunit (cbb3-type) [K15862; EC 7.1.1.9]
* RB6353: cytochrome c oxidase (chain III, cbb3-type) [K00406]
* cydA (RB9892): cytochrome oxidase chain I [K00425; EC 7.1.1.7]
* cydB (RB9894): cytochrome d oxidase subunit [K00426; EC 7.1.1.7]
* atpA (RB10215): protein ATP synthase alpha chain [K02111; EC 7.1.2.2, 7.2.2.1]
* atpA (RB4916): F0F1-ATPase alpha chain [K02111; EC 7.1.2.2, 7.2.2.1]
* atpB (RB10217): H+-transporting ATP synthase beta chain [K02112; EC 7.1.2.2, 7.2.2.1]
* atpD (RB4906): F0F1-ATPase beta chain [K02112; EC 7.1.2.2, 7.2.2.1]
* atpG (RB10216): ATP synthase gamma subunit [K02115]
* atpG (RB4917): ATP synthase gamma subunit C-terminus homolog [K02115]
* atpD (RB10213): probable ATP synthase delta chain [K02113]
* atpE (RB10219): probable ATP synthase CF1 subunit e [K02114]
* atpC (RB4908): probable ATP synthase epsilon subunit [K02114]
* atpB (RB10206): probable protein ATP synthase A chain [K02108]
* atpB (RB4911): ATP synthase a subunit [K02108]
* atpF (RB10211): probable protein ATP synthase B chain [K02109]
* atpF (RB4915): ATP synthase b subunit [K02109]
* atpE (RB10209): similar to H+-transporting ATP synthase C chain [K02110]
* RB4913: ATP synthase c subunit [K02110]
* ppaC (RB7084): probable manganese-dependent inorganic pyrophosphatase [K15986; EC 3.6.1.1]
* ppk (RB9470): polyphosphate kinase [K00937; EC 2.7.4.1]
* RB11047: conserved hypothetical protein [K22468; EC 2.7.4.34]

Modules complete in this genome:
* Cytochrome c oxidase, prokaryotes (M00155)
* F-type ATPase, prokaryotes and chloroplasts (M00157)
